Pyrimidine salvage in Desulfatibacillum aliphaticivorans AK-1

Genome GCF_000021905.1 (Thermodesulfobacteriota); 2 of 11 orthologous groups present.

- SsnA, Cytosine deaminase (COG0402; EC 3.5.4.1): DALK_RS12600 (WP_015947206.1, 446 aa), DALK_RS25765 (WP_015949722.1, 433 aa)
  cytosine + H2O + H(+) = uracil + NH4(+)
- NrdA, Ribonucleotide reductase alpha subunit (COG0209; EC 1.17.4.1): DALK_RS04785 (WP_012610069.1, 724 aa)
  a 2'-deoxyribonucleoside 5'-diphosphate + [thioredoxin]-disulfide + H2O = a ribonucleoside 5'-diphosphate + [thioredoxin]-dithiol
Not found in this genome: Cdd (COG0295), Upp (COG0035), PyrR (COG2065), Udk (COG0572), DeoA (COG0213), NrdB (COG0208), Tdk (COG1435), Udp (COG2820), URH1 (COG1957)
